Polypeptide chain elongation in Mobilicoccus pelagius NBRC 104925

Class: Protein biosynthesis. Proteins placed by automatic annotation (unreviewed entries).

Other members. Genes: efp (MOPEL_130_01990, H5UV34)
